D-ribose 5-phosphate biosynthesis in Methanoculleus bourgensis MS2

Class: Carbohydrate biosynthesis. Proteins placed by automatic annotation (unreviewed entries).

Member: 3-hexulose-6-phosphate synthase (EC 4.1.2.43); 5,6,7,8-tetrahydromethanopterin hydro-lyase (EC 4.2.1.147). Genes: fae-hps (BN140_1075, I7J8C5)
  D-ribulose 5-phosphate + formaldehyde = D-arabino-hex-3-ulose 6-phosphate [RHEA:25201]
  5,6,7,8-tetrahydromethanopterin + formaldehyde = 5,10-methylenetetrahydromethanopterin + H2O [RHEA:24678]
